One subsystem of EMBL GEMs Facklamia sourekii ATCC 700629, a genome-scale metabolic model of Facklamia sourekii ATCC 700629: 19 reactions and 6 genes.
The model file names no subsystems; reactions are grouped by the subsystem or pathway that their identifiers have in BiGG, VMH, KEGG or MetaCyc, so a group may be only a fragment of its pathway.

reaction | equation | compartment | EC | gene rule | PMID
Cadmium (+2) transport in via permease (no H+) | Cadmium [periplasm] → Cadmium [cytosol] | several | - | WP_028119480.1 | -
Chloride transport out via proton antiport (2:1) (periplasm) | H+ [cytosol] + 2 Chloride [periplasm] → 2 Chloride [cytosol] + H+ [periplasm] | several | - | WP_035419695.1 | -
Copper transport in via permease (no H+) | Cu2+ [periplasm] → Cu2+ [cytosol] | several | - | WP_028119480.1 | -
Iron (+2) transport in via permease (no H+) | Fe2+ [periplasm] → Fe2+ [cytosol] | several | - | WP_028119480.1 | -
Fe-enterobactin transport via ABC system (periplasm) | ATP [cytosol] + H2O [cytosol] + Fe-enterobactin [periplasm] → ADP [cytosol] + Fe-enterobactin [cytosol] + H+ [cytosol] + Phosphate [cytosol] | several | 3.6.3.34 | - | -
Fe-enterobactin reduction (Fe(III)-unloading) | Flavin adenine dinucleotide reduced + 2 Fe-enterobactin → 2 Enterochelin + Flavin adenine dinucleotide oxidized + 2 Fe2+ + 2 H+ | cytosol | - | - | -
Enterochelin transport (secretion periplasm) | Enterochelin [periplasm] + H+ [periplasm] → H+ [cytosol] + Enterochelin [extracellular space] | several | - | - | -
Magnesium (Mg+2) ABC transporter (ubtake, periplasm) | ATP [cytosol] + H2O [cytosol] + Magnesium [periplasm] → ADP [cytosol] + H+ [cytosol] + Magnesium [cytosol] + Phosphate [cytosol] | several | 3.6.3.2 | WP_028118417.1 or WP_028119545.1 | -
Manganese transport in via permease (no H+) | Mn2+ [periplasm] → Mn2+ [cytosol] | several | - | WP_028119480.1 | -
Sodium transport out via proton antiport (cytoplasm to periplasm) | Sodium [cytosol] + H+ [periplasm] → H+ [cytosol] + Sodium [periplasm] | several | - | WP_028119255.1 | -
Ammonia reversible transport (periplasm) | Ammonium [periplasm] ⇌ Ammonium [cytosol] | several | - | none (spontaneous) | -
Salmochelin S4 Fe III transport via ABC system periplasm | ATP [cytosol] + H2O [cytosol] + Salmochelin-S4-Fe-III [periplasm] → ADP [cytosol] + H+ [cytosol] + Phosphate [cytosol] + Salmochelin-S4-Fe-III [cytosol] | several | - | - | -
Salmochelin S4 Fe III reduction Fe III unloading | Flavin adenine dinucleotide reduced + 2 Salmochelin-S4-Fe-III → Flavin adenine dinucleotide oxidized + 2 Fe2+ + 2 H+ + 2 Salmochelin-S4 | cytosol | - | - | -
Salmochelin S4 transport secretion periplasm | H+ [periplasm] + Salmochelin-S4 [periplasm] → H+ [cytosol] + Salmochelin-S4 [extracellular space] | several | - | - | -
Zinc transport in via permease (no H+) | Zinc [periplasm] → Zinc [cytosol] | several | - | WP_028119480.1 | -
Cobalt (Co+2) transport out via proton antiport (periplasm) | Co2+ [cytosol] + H+ [periplasm] → H+ [cytosol] + Co2+ [periplasm] | several | - | - | -
Cobalt transport in via permease (no H+) | Co2+ [periplasm] → Co2+ [cytosol] | several | - | WP_028119480.1 | -
Potassium transport in via proton symport (periplasm) | H+ [periplasm] + Potassium [periplasm] → H+ [cytosol] + Potassium [cytosol] | several | - | WP_028119536.1 | -
Potassium transport out via proton antiport (periplasm) | Potassium [cytosol] + H+ [periplasm] → H+ [cytosol] + Potassium [periplasm] | several | - | WP_028119255.1 | -

Genes: WP_028119480.1, WP_035419695.1, WP_028119536.1, WP_028119255.1, WP_028118417.1, WP_028119545.1

Subsystem: Inorganic Ion Transport and Metabolism